Organism: Melghirimyces algeriensis. Proteins placed by automatic annotation (unreviewed entries).

Sub-pathway: L-serine from 3-phospho-D-glycerate
Step 1 of 3: phosphoglycerate dehydrogenase (EC 1.1.1.95); 2-oxoglutarate reductase (EC 1.1.1.399). Genes: SAMN06264849_101517 (A0A521B348)
  (2R)-3-phosphoglycerate + NAD(+) = 3-phosphooxypyruvate + NADH + H(+) [RHEA:12641]
  (R)-2-hydroxyglutarate + NAD(+) = 2-oxoglutarate + NADH + H(+) [RHEA:49612]

Pathway: L-serine biosynthesis (amino-acid biosynthesis) in Melghirimyces algeriensis.
